Organism: Pyrus bretschneideri
Source: PlantRegMap
Method: promoter scan with the factor's binding motif, no further support

Genes with the motif in their promoter (138):
Pbr000868.1 Pbr001497.1 Pbr001828.1 Pbr002441.1 Pbr002622.1 Pbr003176.1 Pbr003342.1 Pbr003847.1 Pbr004529.1 Pbr005209.1 Pbr005358.1 Pbr005697.1 Pbr005795.1 Pbr006273.1 Pbr006274.1 Pbr006670.1 Pbr006978.1 Pbr007334.1 Pbr007512.1 Pbr007911.1 Pbr008157.1 Pbr008216.1 Pbr009169.1 Pbr009241.1 Pbr009588.1
Pbr009806.1 Pbr009820.1 Pbr009916.1 Pbr009963.1 Pbr010061.1 Pbr010897.1 Pbr010960.1 Pbr011274.1 Pbr011462.1 Pbr011943.1 Pbr012207.1 Pbr012704.1 Pbr012947.1 Pbr013488.1 Pbr013537.1 Pbr014190.1 Pbr014369.1 Pbr014499.1 Pbr014500.1 Pbr015718.1 Pbr015985.1 Pbr016147.1 Pbr016207.1 Pbr016252.1 Pbr016554.1
Pbr016640.1 Pbr016864.1 Pbr016866.1 Pbr017132.1 Pbr017245.1 Pbr017341.1 Pbr017586.1 Pbr018108.1 Pbr018951.1 Pbr019639.1 Pbr020298.1 Pbr020607.1 Pbr020608.1 Pbr020641.1 Pbr020947.1 Pbr020965.1 Pbr021054.1 Pbr021739.1 Pbr022019.1 Pbr022236.1 Pbr022708.1 Pbr022919.1 Pbr023620.1 Pbr023785.1 Pbr023786.1
Pbr023963.1 Pbr024092.1 Pbr024152.1 Pbr024192.1 Pbr024322.1 Pbr025260.1 Pbr025616.1 Pbr025956.1 Pbr026168.1 Pbr026374.1 Pbr026780.1 Pbr027330.1 Pbr027623.1 Pbr027948.1 Pbr028045.1 Pbr028356.1 Pbr028544.1 Pbr028565.1 Pbr028588.1 Pbr029940.1 Pbr030143.1 Pbr030211.1 Pbr030216.1 Pbr030243.1 Pbr030945.1
Pbr031116.1 Pbr031404.1 Pbr031849.1 Pbr032425.1 Pbr032914.1 Pbr033294.1 Pbr033503.1 Pbr033638.1 Pbr033746.1 Pbr033751.1 Pbr034042.1 Pbr034853.1 Pbr035284.1 Pbr035303.1 Pbr035768.1 Pbr036152.1 Pbr036391.1 Pbr036392.1 Pbr037775.1 Pbr037802.1 Pbr037931.1 Pbr038067.1 Pbr038786.1 Pbr039212.1 Pbr039563.1
Pbr040625.1 Pbr040669.1 Pbr040804.1 Pbr041015.1 Pbr041948.1 Pbr042230.1 Pbr042403.1 Pbr042658.1 Pbr042668.1 Pbr042761.1 Pbr042783.1 Pbr042904.1 Pbr042910.1

Regulon: Pbr020288.1 targets
